Phenylacetate degradation in Victivallis vadensis

Class: Aromatic compound metabolism. Proteins placed by automatic annotation (unreviewed entries).

Member: phenylacetate--CoA ligase (EC 6.2.1.30). Genes: C8D82_11839 (A0A2U1AUG9), C8D82_101152 (A0A2U1BBC1)
  2-phenylacetate + ATP + CoA = phenylacetyl-CoA + AMP + diphosphate [RHEA:20956]
